LPS lipid A biosynthesis in Rhizobium album

Class: Bacterial outer membrane biogenesis. Proteins placed by automatic annotation (unreviewed entries).

Member: glucosamine-1-phosphate N-acetyltransferase (EC 2.3.1.157); UDP-N-acetylglucosamine diphosphorylase (EC 2.7.7.23). Genes: glmU (DEM27_08400, A0A2U2DSY1)
  alpha-D-glucosamine 1-phosphate + acetyl-CoA = N-acetyl-alpha-D-glucosamine 1-phosphate + CoA + H(+) [RHEA:13725]
  N-acetyl-alpha-D-glucosamine 1-phosphate + UTP + H(+) = UDP-N-acetyl-alpha-D-glucosamine + diphosphate [RHEA:13509]
Member: UDP-3-O-(3-hydroxymyristoyl)glucosamine N-acyltransferase (EC 2.3.1.191). Genes: lpxD (DEM27_14905, A0A2U2DPW4)
  a UDP-3-O-[(3R)-3-hydroxyacyl]-alpha-D-glucosamine + a (3R)-hydroxyacyl-[ACP] = a UDP-2-N,3-O-bis[(3R)-3-hydroxyacyl]-alpha-D-glucosamine + holo-[ACP] + H(+) [RHEA:53836]
